One subsystem of Gemmobacter-aquarius (paromita98/RECONSTRUCTION-OF-GENOME-SCALE-METABOLIC-MODEL), a genome-scale metabolic model of Paragemmobacter aquarius: 4 reactions and 5 genes.

1. (R)-Methylmalonyl-CoA CoA-carbonylmutase, EC 5.4.99.2
   L-methylmalonyl-CoA <-> Succinyl-CoA  (cytosol)
   Genes: NZ_CP028918_1_1052682_1054829 or NZ_CP028918_1_2657739_2659820
   KEGG R00833; MetaNetX MNXR101661

2. Propanoyl-CoA:carbon-dioxide ligase (ADP-forming), EC 6.4.1.3
   ATP + H2CO3 + Propionyl-CoA -> Phosphate + H+ + ADP + D-methylmalonyl-CoA  (cytosol)
   Genes: NZ_CP028918_1_1046565_1048094 and NZ_CP028918_1_1050030_1052030
   KEGG R01859; MetaNetX MNXR103100

3. Methylmalonyl-CoA epimerase, EC 5.1.99.1
   L-methylmalonyl-CoA <-> D-methylmalonyl-CoA  (cytosol)
   Genes: NZ_CP028918_1_2662192_2661791
   KEGG R02765; MetaNetX MNXR101657

4. butanoyl-CoA:carbon-dioxide ligase (ADP-forming), EC 6.4.1.3
   4 H+ + ATP + H2CO3 + Butyryl-CoA -> Phosphate + ADP + Ethylmalonyl-CoA  (cytosol)
   Genes: NZ_CP028918_1_1046565_1048094 and NZ_CP028918_1_1050030_1052030
   KEGG R08924; MetaNetX MNXR112415

Subsystem: propanoyl CoA degradation I